Organism: Davidia involucrata
Source: MapMan bin assignment (PLAZA 5.0)

Genes assigned to this bin (2):
- Dinv19049
- Dinv28178

MapMan bin: Cellular respiration > oxidative phosphorylation > NADH dehydrogenase complex > module N (electron input) > component NQO3
Identifier: 2.4.1.1.3
Parent bin: Cellular respiration > oxidative phosphorylation > NADH dehydrogenase complex > module N (electron input)
